Gut microbiome atlas model msp_0064: Valine, leucine and isoleucine degradation
Organism: unclassified Bacteroidales [Alistipes] sp. CAG:435 (metagenomic species pangenome msp_0064)
13 reactions.
The model file names no subsystems; reactions are grouped by the subsystem or pathway that their identifiers have in BiGG, VMH, KEGG or MetaCyc, so a group may be only a fragment of its pathway.

reaction | equation | compartment | EC | gene rule | PMID
rxn00676: Propanoyl-CoA:acetyl-CoA C-acyltransferase | CoA + 2-Methylacetoacetyl-CoA => Acetyl-CoA + Propionyl-CoA | cytosol | 2.3.1.16 | - | -
rxn01355: Propanoyl-CoA:carbon-dioxide ligase (ADP-forming) | ATP + Propionyl-CoA + H2CO3 => ADP + Phosphate + H+ + D-methylmalonyl-CoA | cytosol | 6.4.1.3 | - | -
rxn00806: L-Leucine:2-oxoglutarate aminotransferase | 2-Oxoglutarate + L-Leucine <=> L-Glutamate + 4MOP | cytosol | 2.6.1.42, 2.6.1.6, 2.6.1.67 | - | -
rxn00903: L-Valine:2-oxoglutarate aminotransferase | 2-Oxoglutarate + L-Valine <=> L-Glutamate + 3-Methyl-2-oxobutanoate | cytosol | 2.6.1.42, 2.6.1.6 | - | -
rxn01575: L-Isoleucine:2-oxoglutarate aminotransferase | 2-Oxoglutarate + L-Isoleucine <=> L-Glutamate + 3MOP | cytosol | 2.6.1.42 | - | -
rxn07434 | TPP + H+ + 3MOP => CO2 + 2-Methyl-1-hydroxybutyl-TPP | cytosol | 1.2.4.4 | - | -
rxn07435 | Lipoamide + 2-Methyl-1-hydroxybutyl-TPP => TPP + S-(2-Methylbutanoyl)-dihydrolipoamide-E | cytosol | 1.2.4.4 | - | -
rxn07430 | TPP + H+ + 3-Methyl-2-oxobutanoate => CO2 + 2-Methyl-1-hydroxypropyl-TPP | cytosol | 1.2.4.4 | - | -
rxn07431 | Lipoamide + 2-Methyl-1-hydroxypropyl-TPP => TPP + S-(2-Methylpropionyl)-dihydrolipoamide | cytosol | 1.2.4.4 | - | -
rxn07432 | TPP + H+ + 4MOP => CO2 + 3-Methyl-1-hydroxybutyl-TPP | cytosol | 1.2.4.4 | - | -
rxn07433 | Lipoamide + 3-Methyl-1-hydroxybutyl-TPP => TPP + S-(3-Methylbutanoyl)-dihydrolipoamide-E | cytosol | 1.2.4.4 | - | -
rxn02729: (S)-Methylmalonate semialdehyde:NAD+ oxidoreductase | H2O + NAD + 3-Oxo-2-methylpropanoate => NADH + 2 H+ + Methylmalonate | cytosol | 1.2.1.3 | - | -
rxn02889: 3-Methylcrotonoyl-CoA:carbon-dioxide ligase (ADP-forming) | ATP + H2CO3 + Dimethylacryloyl-CoA <=> ADP + Phosphate + H+ + 3-Methylglutaconyl-CoA | cytosol | 6.4.1.4 | - | -